UDP-alpha-D-glucuronate biosynthesis in Pseudoduganella armeniaca

Class: Nucleotide-sugar biosynthesis. Proteins placed by automatic annotation (unreviewed entries).

Sub-pathway: UDP-alpha-D-glucuronate from UDP-alpha-D-glucose
Step 1 of 1: UDP-glucose 6-dehydrogenase (EC 1.1.1.22). Genes: C9I28_09765 (A0A2R4C8N9)
  UDP-alpha-D-glucose + 2 NAD(+) + H2O = UDP-alpha-D-glucuronate + 2 NADH + 3 H(+) [RHEA:23596]
